MapMan bin: Coenzyme metabolism > tetrapyrrol biosynthesis > protoporphyrin IX formation > coproporphyrinogen III oxidase activities > oxygen-independent coproporphyrinogen III oxidase (HemN)
Species: Sorghum bicolor
Database: MapMan bin assignment (PLAZA 5.0)
Identifier: 7.12.4.2.2
Parent bin: Coenzyme metabolism > tetrapyrrol biosynthesis > protoporphyrin IX formation > coproporphyrinogen III oxidase activities

Genes assigned to this bin (1):
- LOC8077971 (oxygen-independent coproporphyrinogen-III oxidase-like protein sll1917)
